Peptidoglycan biosynthesis - Croceimicrobium hydrocarbonivorans
KEGG pathway chyd00550
Organism: Croceimicrobium hydrocarbonivorans (Prokaryotes > Bacteria > Bacteroidota > Croceimicrobium)
The steps and any description are KEGG's general ones. This genome's genes are matched to them by orthology.
Class: Metabolism > Glycan biosynthesis and metabolism

Reactions:
  UDP-N-acetyl-alpha-D-glucosamine => UDP-N-acetyl-3-(1-carboxyvinyl)-D-glucosamine. Phosphoenolpyruvate + UDP-N-acetyl-alpha-D-glucosamine <=> UDP-N-acetyl-3-(1-carboxyvinyl)-D-glucosamine + Orthophosphate (R00660, EC 2.5.1.7). Catalysed by UDP-N-acetylglucosamine 1-carboxyvinyltransferase: murA (H4K34_13195).
  UDP-N-acetyl-3-(1-carboxyvinyl)-D-glucosamine => UDP-N-acetylmuramate. UDP-N-acetylmuramate + NAD+ <=> UDP-N-acetyl-3-(1-carboxyvinyl)-D-glucosamine + NADH + H+ (R03191, EC 1.3.1.98). Catalysed by UDP-N-acetylmuramate dehydrogenase: murB (H4K34_15090).
  UDP-N-acetylmuramate => UDP-N-acetylmuramoyl-L-alanine. ATP + UDP-N-acetylmuramate + L-Alanine <=> ADP + Orthophosphate + UDP-N-acetylmuramoyl-L-alanine (R03193, EC 6.3.2.8). Catalysed by UDP-N-acetylmuramate--alanine ligase: H4K34_05905.
  UDP-N-acetylmuramoyl-L-alanine => UDP-N-acetylmuramoyl-L-alanyl-D-glutamate. ATP + UDP-N-acetylmuramoyl-L-alanine + D-Glutamate <=> ADP + Orthophosphate + UDP-N-acetylmuramoyl-L-alanyl-D-glutamate (R02783, EC 6.3.2.9). Catalysed by UDP-N-acetylmuramoylalanine--D-glutamate ligase: murD (H4K34_05890).
  UDP-N-acetylmuramoyl-L-alanyl-gamma-D-glutamyl-L-lysine + D-Alanyl-D-alanine => UDPMurNAc(oyl-L-Ala-D-gamma-Glu-L-Lys-D-Ala-D-Ala). ATP + UDP-N-acetylmuramoyl-L-alanyl-gamma-D-glutamyl-L-lysine + D-Alanyl-D-alanine <=> ADP + Orthophosphate + UDPMurNAc(oyl-L-Ala-D-gamma-Glu-L-Lys-D-Ala-D-Ala) (R04573, EC 6.3.2.10). Catalysed by Alr-MurF fusion protein: H4K34_10555; UDP-N-acetylmuramoyl-tripeptide--D-alanyl-D-alanine ligase: murF (H4K34_04400).
  UDPMurNAc(oyl-L-Ala-D-gamma-Glu-L-Lys-D-Ala-D-Ala) + di-trans,poly-cis-Undecaprenyl phosphate => MurAc(oyl-L-Ala-D-gamma-Glu-L-Lys-D-Ala-D-Ala)-diphospho-undecaprenol. UDPMurNAc(oyl-L-Ala-D-gamma-Glu-L-Lys-D-Ala-D-Ala) + di-trans,poly-cis-Undecaprenyl phosphate <=> UMP + MurAc(oyl-L-Ala-D-gamma-Glu-L-Lys-D-Ala-D-Ala)-diphospho-undecaprenol (R05629, EC 2.7.8.13). Catalysed by phospho-N-acetylmuramoyl-pentapeptide-transferase: H4K34_05885.
  MurAc(oyl-L-Ala-D-gamma-Glu-L-Lys-D-Ala-D-Ala)-diphospho-undecaprenol => Undecaprenyl-diphospho-N-acetylmuramoyl-(N-acetylglucosamine)-L-alanyl-gamma-D-glutamyl-L-lysyl-D-alanyl-D-alanine. MurAc(oyl-L-Ala-D-gamma-Glu-L-Lys-D-Ala-D-Ala)-diphospho-undecaprenol + UDP-N-acetyl-alpha-D-glucosamine <=> Undecaprenyl-diphospho-N-acetylmuramoyl-(N-acetylglucosamine)-L-alanyl-gamma-D-glutamyl-L-lysyl-D-alanyl-D-alanine + UDP (R05662, EC 2.4.1.227). Catalysed by UDP-N-acetylglucosamine--N-acetylmuramyl-(pentapeptide) pyrophosphoryl-undecaprenol N-acetylglucosamine transferase: murG (H4K34_05900).
  UDP-N-acetylmuramoyl-L-alanyl-D-glutamate => UDP-N-acetylmuramoyl-L-alanyl-gamma-D-glutamyl-meso-2,6-diaminopimelate. ATP + UDP-N-acetylmuramoyl-L-alanyl-D-glutamate + meso-2,6-Diaminoheptanedioate <=> ADP + Orthophosphate + UDP-N-acetylmuramoyl-L-alanyl-gamma-D-glutamyl-meso-2,6-diaminopimelate (R02788, EC 6.3.2.13). Catalysed by UDP-N-acetylmuramoyl-L-alanyl-D-glutamate--2,6-diaminopimelate ligase: H4K34_05880.
  UDP-N-acetylmuramoyl-L-alanyl-gamma-D-glutamyl-meso-2,6-diaminopimelate + D-Alanyl-D-alanine => UDP-N-acetylmuramoyl-L-alanyl-D-glutamyl-6-carboxy-L-lysyl-D-alanyl-D-alanine. ATP + UDP-N-acetylmuramoyl-L-alanyl-gamma-D-glutamyl-meso-2,6-diaminopimelate + D-Alanyl-D-alanine <=> ADP + Orthophosphate + UDP-N-acetylmuramoyl-L-alanyl-D-glutamyl-6-carboxy-L-lysyl-D-alanyl-D-alanine (R04617, EC 6.3.2.10). Catalysed by Alr-MurF fusion protein: H4K34_10555; UDP-N-acetylmuramoyl-tripeptide--D-alanyl-D-alanine ligase: murF.
  UDP-N-acetylmuramoyl-L-alanyl-D-glutamyl-6-carboxy-L-lysyl-D-alanyl-D-alanine + di-trans,poly-cis-Undecaprenyl phosphate => Undecaprenyl-diphospho-N-acetylmuramoyl-L-alanyl-D-glutamyl-meso-2,6-diaminopimeloyl-D-alanyl-D-alanine. UDP-N-acetylmuramoyl-L-alanyl-D-glutamyl-6-carboxy-L-lysyl-D-alanyl-D-alanine + di-trans,poly-cis-Undecaprenyl phosphate <=> UMP + Undecaprenyl-diphospho-N-acetylmuramoyl-L-alanyl-D-glutamyl-meso-2,6-diaminopimeloyl-D-alanyl-D-alanine (R05630, EC 2.7.8.13). Catalysed by phospho-N-acetylmuramoyl-pentapeptide-transferase: H4K34_05885.
  Undecaprenyl-diphospho-N-acetylmuramoyl-L-alanyl-D-glutamyl-meso-2,6-diaminopimeloyl-D-alanyl-D-alanine => Undecaprenyl-diphospho-N-acetylmuramoyl-(N-acetylglucosamine)-L-alanyl-D-glutamyl-meso-2,6-diaminopimeloyl-D-alanyl-D-alanine. Undecaprenyl-diphospho-N-acetylmuramoyl-L-alanyl-D-glutamyl-meso-2,6-diaminopimeloyl-D-alanyl-D-alanine + UDP-N-acetyl-alpha-D-glucosamine <=> Undecaprenyl-diphospho-N-acetylmuramoyl-(N-acetylglucosamine)-L-alanyl-D-glutamyl-meso-2,6-diaminopimeloyl-D-alanyl-D-alanine + UDP (R05032, EC 2.4.1.227). Catalysed by UDP-N-acetylglucosamine--N-acetylmuramyl-(pentapeptide) pyrophosphoryl-undecaprenol N-acetylglucosamine transferase: murG.
  UDP-N-acetyl-3-(1-carboxyvinyl)-D-glucosamine => UDP-N-acetylmuramate. UDP-N-acetylmuramate + NADP+ <=> UDP-N-acetyl-3-(1-carboxyvinyl)-D-glucosamine + NADPH + H+ (R03192, EC 1.3.1.98). Catalysed by UDP-N-acetylmuramate dehydrogenase: murB.
  D-Alanine <=> D-Alanyl-D-alanine. ATP + 2 D-Alanine <=> ADP + Orthophosphate + D-Alanyl-D-alanine (R01150, EC 6.3.2.4). Catalysed by D-alanine-D-alanine ligase: H4K34_03560.
  trans,trans-Farnesyl diphosphate => di-trans,poly-cis-Undecaprenyl diphosphate. trans,trans-Farnesyl diphosphate + 8 Isopentenyl diphosphate <=> di-trans,poly-cis-Undecaprenyl diphosphate + 8 Diphosphate (R06447, EC 2.5.1.31). Catalysed by undecaprenyl diphosphate synthase: H4K34_06140.
  di-trans,poly-cis-Undecaprenyl diphosphate => di-trans,poly-cis-Undecaprenyl phosphate. di-trans,poly-cis-Undecaprenyl diphosphate + H2O <=> di-trans,poly-cis-Undecaprenyl phosphate + Orthophosphate (R05627, EC 3.6.1.27). Catalysed by undecaprenyl-diphosphatase: H4K34_10610; undecaprenyl-diphosphatase: H4K34_01030.

Other genes on the map:
  H4K34_09000: transglycosylase domain-containing protein [K05366; EC 2.4.99.28, 3.4.16.4]
  H4K34_14135: penicillin-binding protein [K05366; EC 2.4.99.28, 3.4.16.4]
  pbpC (H4K34_07295): penicillin-binding protein 1C [K05367; EC 2.4.99.28]
  mrdA (H4K34_00930): penicillin-binding protein 2 [K05515; EC 3.4.16.4]
  H4K34_05875: transpeptidase family protein [K03587; EC 3.4.16.4]
  H4K34_02415: M15 family metallopeptidase [K07260; EC 3.4.17.14]
